Isopentenyl diphosphate biosynthesis via DXP pathway in Porphyromonas cangingivalis

Class: Isoprenoid biosynthesis. Proteins placed by automatic annotation (unreviewed entries).

Sub-pathway: isopentenyl diphosphate from 1-deoxy-D-xylulose 5-phosphate
Step 1 of 6: 1-deoxy-D-xylulose-5-phosphate reductoisomerase (EC 1.1.1.267). Genes: dxr (HQ35_02500, A0A0A2EY64)
  2-C-methyl-D-erythritol 4-phosphate + NADP(+) = 1-deoxy-D-xylulose 5-phosphate + NADPH + H(+) [RHEA:13717]
Step 2 of 6: 2-C-methyl-D-erythritol 4-phosphate cytidylyltransferase (EC 2.7.7.60). Genes: ispD (HQ35_05675, A0A0A2ER53)
  2-C-methyl-D-erythritol 4-phosphate + CTP + H(+) = 4-CDP-2-C-methyl-D-erythritol + diphosphate [RHEA:13429]
Step 3 of 6: 4-(cytidine 5'-diphospho)-2-C-methyl-D-erythritol kinase (EC 2.7.1.148). Genes: ispE (HQ35_03760, A0A0A2EW86)
  4-CDP-2-C-methyl-D-erythritol + ATP = 4-CDP-2-C-methyl-D-erythritol 2-phosphate + ADP + H(+) [RHEA:18437]
Step 4 of 6: 2-C-methyl-D-erythritol 2,4-cyclodiphosphate synthase (EC 4.6.1.12). Genes: ispF (HQ35_07595, A0A0A2EP34)
  4-CDP-2-C-methyl-D-erythritol 2-phosphate = 2-C-methyl-D-erythritol 2,4-cyclic diphosphate + CMP [RHEA:23864]
Step 5 of 6: (E)-4-hydroxy-3-methylbut-2-enyl-diphosphate synthase (flavodoxin) (EC 1.17.7.3); (E)-4-hydroxy-3-methylbut-2-enyl-diphosphate synthase (ferredoxin) (EC 1.17.7.1). Genes: ispG (HQ35_07705, A0A0A2EP46)
  (2E)-4-hydroxy-3-methylbut-2-enyl diphosphate + oxidized [flavodoxin] + H2O + 2 H(+) = 2-C-methyl-D-erythritol 2,4-cyclic diphosphate + reduced [flavodoxin] [RHEA:43604]
  (2E)-4-hydroxy-3-methylbut-2-enyl diphosphate + 2 oxidized [2Fe-2S]-[ferredoxin] + H2O = 2-C-methyl-D-erythritol 2,4-cyclic diphosphate + 2 reduced [2Fe-2S]-[ferredoxin] + H(+) [RHEA:26119]
Step 6 of 6: 4-hydroxy-3-methylbut-2-enyl diphosphate reductase (EC 1.17.7.4). Genes: ispH (HQ35_02480, A0A0A2EU80)
  dimethylallyl diphosphate + 2 oxidized [2Fe-2S]-[ferredoxin] + H2O = (2E)-4-hydroxy-3-methylbut-2-enyl diphosphate + 2 reduced [2Fe-2S]-[ferredoxin] + 2 H(+) [RHEA:24825]
  isopentenyl diphosphate + 2 oxidized [2Fe-2S]-[ferredoxin] + H2O = (2E)-4-hydroxy-3-methylbut-2-enyl diphosphate + 2 reduced [2Fe-2S]-[ferredoxin] + 2 H(+) [RHEA:24488]
